Histidine biosynthesis in Thermoleptolyngbya sichuanensis A183

Genome GCF_013177315.1 (Cyanobacteriota); 10 of 11 orthologous groups present.

- PrsA, Phosphoribosylpyrophosphate synthetase (COG0462; EC 2.7.6.1): HPC62_RS00620 (WP_315872758.1, 338 aa)
- HisG, ATP phosphoribosyltransferase (COG0040; EC 2.4.2.17): HPC62_RS06350 (WP_172354258.1, 234 aa)
- HisI2, Phosphoribosyl-ATP pyrophosphohydrolase (COG0140; EC 3.6.1.31): HPC62_RS01715 (WP_172358721.1, 214 aa)
- HisI1, Phosphoribosyl-AMP cyclohydrolase (COG0139; EC 3.5.4.19): HPC62_RS01715 (WP_172358721.1, 214 aa)
- HisA, Phosphoribosylformimino-5-aminoimidazole carboxamide ribonucleotide (ProFAR) isomerase (COG0106; EC 5.3.1.16): HPC62_RS12165 (WP_172356010.1, 257 aa)
- HisF, Imidazole glycerol-phosphate, synthase subunit (COG0107; EC 4.3.2.10): HPC62_RS07125 (WP_172354380.1, 255 aa)
- HisH, Imidazole glycerol-phosphate synthase, glutamine amidotransferase subunit (COG0118; EC 4.3.2.10): HPC62_RS07605 (WP_172354532.1, 215 aa)
- HisB2, Imidazole glycerol-phosphate dehydratase (COG0131; EC 4.2.1.19): HPC62_RS03740 (WP_172353807.1, 213 aa)
- HisB1/GmhB, Histidinol phosphatase, HAD superfamily (COG0241; EC 3.1.3.15): HPC62_RS21715 (WP_172358487.1, 212 aa)
- HisD, Histidinol dehydrogenase (COG0141; EC 1.1.1.23): HPC62_RS04610 (WP_172353957.1, 450 aa)
Not found in this genome: HIS2 (COG1387)
